# Aeromonas media T0.1-19

Carbohydrate-active enzymes of this genome, by CAZy family (locus or protein name [GenBank protein]).
Taxonomy ID: 651
Lineage: cellular organisms; Bacteria; Pseudomonadati; Pseudomonadota; Gammaproteobacteria; Aeromonadales; Aeromonadaceae; Aeromonas
Glycoside Hydrolases (GH) in 44 proteins; GlycosylTransferases (GT) in 32 proteins; Carbohydrate Esterases (CE) in 3 proteins; Auxiliary Activitys (AA) in 1 proteins; Carbohydrate-Binding Modules (CBM) in 15 proteins

GH1 (3): E4184_10745 [QJT21856.1]; E4184_10255 [QJT21774.1]; E4184_19675 [QJT23420.1]
GH2 (2): E4184_01285 [QJT20246.1]; E4184_21760 (EbgA) [QJT23786.1]
GH3 (1): E4184_10765 [QJT21860.1]
GH5 (1): E4184_09080 [QJT21565.1]
GH8 (1): E4184_03790 (BcsZ) [QJT20679.1]
GH9 (1): E4184_06545 [QJT21127.1]
GH13 (6): E4184_18785 [QJT23259.1]; E4184_16710 [QJT22891.1]; E4184_19710 (TreC) [QJT23426.1]; E4184_06185 [QJT21071.1]; E4184_10375 [QJT24137.1]; E4184_02220 [QJT20402.1]
GH18+CBM5+CBM5 (1): E4184_17960 [QJT23111.1]
GH19+CBM5 (1): E4184_11910 [QJT22062.1]
GH20 (2): E4184_07260 [QJT21261.1]; E4184_06535 [QJT21125.1]
GH23 (7): E4184_12360 [QJT22135.1]; E4184_16290 [QJT24209.1]; E4184_07435 [QJT21293.1]; E4184_18050 [QJT24229.1]; E4184_20850 [QJT23624.1]; E4184_12975 (MltF) [QJT22236.1]; E4184_19435 (MltC) [QJT23377.1]
GH23+CBM50+CBM50+CBM50 (1): E4184_07465 [QJT21299.1]
GH24 (1): E4184_09780 [QJT21686.1]
GH32 (1): E4184_15415 [QJT22659.1]
GH36 (1): E4184_09610 [QJT21658.1]
GH63 (1): E4184_06460 [QJT21111.1]
GH73 (1): E4184_14460 (FlgJ) [QJT24187.1]
GH77 (1): E4184_04050 (MalQ) [QJT20715.1]
GH84 (1): E4184_07000 [QJT21212.1]
GH102 (1): E4184_11825 (MltA) [QJT22047.1]
GH103 (3): E4184_07350 (MltB) [QJT21278.1]; E4184_10950 [QJT21888.1]; E4184_05755 (MltB) [QJT20995.1]
GHnc (1): E4184_03485 [QJT20627.1]
GT1 (1): E4184_18360 [QJT23187.1]
GT2 (5): E4184_16695 [QJT22888.1]; E4184_00730 [QJT20144.1]; E4184_03780 (BcsA) [QJT20677.1]; E4184_18045 [QJT23127.1]; E4184_14670 [QJT22532.1]
GT4 (1): E4184_09075 [QJT24115.1]
GT4+CE4 (1): E4184_21960 [QJT23818.1]
GT4+GT2 (1): E4184_14710 (fragment) [QJT24189.1]
GT5 (1): E4184_19500 (GlgA) [QJT23390.1]
GT8 (1): E4184_09100 [QJT21569.1]
GT9 (4): E4184_00725 [QJT20143.1]; E4184_00735 (WaaF) [QJT20145.1]; E4184_00255 [QJT20078.1]; E4184_21935 [QJT23813.1]
GT19 (1): E4184_16835 [QJT22911.1]
GT25 (1): E4184_21945 [QJT23815.1]
GT26 (1): E4184_09085 [QJT21566.1]
GT28 (1): E4184_19970 (MurG) [QJT23470.1]
GT30 (1): E4184_00740 [QJT20146.1]
GT32 (1): E4184_21940 [QJT23814.1]
GT35 (1): E4184_12250 [QJT22116.1]
GT51 (4): E4184_10920 (MtgA) [QJT21883.1]; E4184_18535 (MrcB) [QJT23214.1]; E4184_06065 [QJT21049.1]; E4184_08120 (PbpC) [QJT21414.1]
GT104 (1): E4184_05905 (EarP) [QJT21023.1]
GT119 (2): E4184_19975 (FtsW) [QJT24252.1]; E4184_05765 (RodA) [QJT20996.1]
GTnc (2): E4184_14700 [QJT22538.1]; E4184_16705 [QJT22890.1]
CE9 (1): E4184_07245 (NagA) [QJT21258.1]
CE11 (1): E4184_19945 (LpxC) [QJT23466.1]
AA10+CBM73 (1): E4184_03710 (GbpA) [QJT20665.1]
CBM34+GH13 (1): E4184_01025 (MalZ) [QJT20198.1]
CBM41+CBM48+GH13 (1): E4184_03815 (PulA) [QJT20684.1]
CBM48+GH13 (2): E4184_04060 [QJT20717.1]; E4184_04055 (GlgB) [QJT20716.1]
CBM50 (2): E4184_18190 [QJT23154.1]; E4184_21405 [QJT23721.1]
CBM50+CBM50 (1): E4184_18830 [QJT23267.1]
CBM73+GH18+CBM5 (1): E4184_04970 [QJT24061.1]
CBMnc (1): E4184_00200 [QJT23999.1]